DTTP biosynthesis in Methanofollis tationis

Class: Pyrimidine metabolism. Proteins placed by automatic annotation (unreviewed entries).

Other members. Genes: thyA (HWN36_04885, A0A7K4HN67)
